Hydrogenophaga_aromaticivorans_glc_nh3 (FreilichLab/Supplementary_methanogenesis): Carbon fixation in photosynthetic organisms
Organism: Hydrogenophaga aromaticivorans
5 reactions and 9 genes.
The model file names no subsystems; reactions are grouped by the subsystem or pathway that their identifiers have in BiGG, VMH, KEGG or MetaCyc, so a group may be only a fragment of its pathway.

1. Sedoheptulose 1,7-bisphosphate 1-phosphohydrolase, EC 3.1.3.11, 3.1.3.37
   Sedoheptulose 1,7-bisphosphate + H2O -> Sedoheptulose7-phosphate + H+ + Phosphate  (cytosol_0)
   Genes: fig_6666666_941697_peg_213

2. D Fructose 6 phosphate D glyceraldehyde 3 phosphate glycolaldehyde transferase, EC 2.2.1.1
   D-fructose-6-phosphate + Glyceraldehyde3-phosphate <-> D-Xylulose5-phosphate + D-Erythrose4-phosphate  (cytosol_0)
   Genes: fig_6666666_941697_peg_3374 or fig_6666666_941697_peg_2086 or fig_6666666_941697_peg_2763 or fig_6666666_941697_peg_2762

3. Sedoheptulose 1,7-bisphosphate D-glyceraldehyde-3-phosphate-lyase, EC 4.1.2.-, 4.1.2.13
   Sedoheptulose 1,7-bisphosphate <-> Glycerone-phosphate + D-Erythrose4-phosphate  (cytosol_0)
   Genes: fig_6666666_941697_peg_2090 or fig_6666666_941697_peg_4291

4. ATP:D-ribulose-5-phosphate 1-phosphotransferase, EC 2.7.1.19
   D-Ribulose5-phosphate + ATP <-> D-Ribulose 1,5-bisphosphate + ADP  (cytosol_0)
   Genes: fig_6666666_941697_peg_2085

5. 3 phospho D glycerate carboxy lyase dimerizing D ribulose 1 5 bisphosphate forming, EC 4.1.1.39
   D-Ribulose 1,5-bisphosphate + CO2 + H2O <-> 2 H+ + 2 3-Phosphoglycerate  (cytosol_0)
   Genes: fig_6666666_941697_peg_2973